Organism: Oryza sativa japonica
Source: OryzaCyc PMN 17 (computationally predicted pathway/genome database)

Steps:
1. a 1-phosphatidyl-1D-myo-inositol 4,5-bisphosphate + H2O => a 1-phosphatidyl-1D-myo-inositol 5-phosphate + phosphate (EC 3.1.3.78)
   no enzyme is linked to this step in the database
   follows step 3
2. 1-phosphatidyl-1D-myo-inositol 3,5-bisphosphate + H2O => a 1-phosphatidyl-1D-myo-inositol 5-phosphate + phosphate (EC 3.1.3.95)
   enzyme: phosphatidylinositol-3,5-bisphosphate 3-phosphatase, encoded by Os08g0556700
3. a 1-phosphatidyl-1D-myo-inositol 5-phosphate + ATP => a 1-phosphatidyl-1D-myo-inositol 4,5-bisphosphate + ADP + H+ (EC 2.7.1.149)
   no enzyme is linked to this step in the database
   follows step 1
4. a 1-phosphatidyl-1D-myo-inositol 4,5-bisphosphate + H2O => a 1,2-diacyl-sn-glycerol + D-myo-inositol (1,4,5)-trisphosphate + H+ (EC 3.1.4.11)
   enzyme: phosphoinositide phospholipase C, encoded by Os03g0289300, Os07g0694000, Os05g0127200, Os12g0562400

Genes (5): Os08g0556700, Os03g0289300, Os07g0694000, Os05g0127200, Os12g0562400

The pathway described above is: D-myo-inositol-5-phosphate metabolism

Identifier: PWY-6367
Pathway class: Cyclitol Biosynthesis; Phospholipid Biosynthesis
Linked pathways: 1-phosphatidyl-1D-myo-inositol 3,5-bisphosphate -> 3-phosphoinositide biosynthesis
References: PMID 164246, 9367159, 28302928, 18774718, 11676921, 17008356, 16365287

Summary:
Supporting evidence for this pathway in Oryza sativa Japonica Group: Enzyme(s) that catalyzes one or more of the key reactions in this pathway were predicted in Oryza sativa Japonica Group. Summary from MetaCyc: General Background Myo-Inositol-containing phospholipids play an important role in the control of cellular functions within eukaryotic cells, being part of the intracellular signal transductions pathways from various regulators, including hormones, neurotransmitters, growth factors, and serum [PMID 164246]. When these regulators interact with their receptors in cell membranes, they induce the hydrolysis of certain phosphoinositides to produce second messenger molecules. Phosphatidylinositol 5-phosphate was discovered in 1997 in mammalian fibroblasts as a source for phosphatidylinositol 4,5-bisphosphate [PMID 9367159], and is still considered the least-characterized member of the phosphoinositol family. It represents only 0.5% of the PI pool present in the cells, but its levels strongly fluctuate due to external stimuli such as TCR activation, insulin treatment, oxidative stress, and pathogen cellular invasion [PMID 28302928]. It is believed to play a role as a regulator of membrane trafficking [PMID 18774718], and is considered as crucial for the endocytic pathway, intracellular signaling, and adaptation to stress [PMID 28302928]. The best established pathway for the synthesis of phosphatidylinositol 5-phosphate is the dephosphorylation of 1-phosphatidyl-1D-myo-inositol 3,5-bisphosphate, catalyzed by a number of myotubularin-related phosphatases, such as HS02045 [PMID 11676921] and HS08920 [PMID 17008356]. Another source for the compound is the removal of the 4-phosphate group from a 1-phosphatidyl-1D-myo-inositol 4,5-bisphosphate by either of two dedicated phsphatases, encoded by HS14553 and HS15363 [PMID 16365287]. It has been shown that phosphatidylinositol 5-phosphate is phosphorylated to a 1-phosphatidyl-1D-myo-inositol 4,5-bisphosphate by phosphatidylinositol-5-phosphate 4-kinase, encoded by HS07693 [PMID 9367159]. However, the concentration of phosphatidylinositol 5-phosphate in the cell is very low (about 2% of phosphatidylinositol 4-phosphate), and thus it is unlikely that its main role is as a source of a 1-phosphatidyl-1D-myo-inositol 4,5-bisphosphate biosynthesis. However, the exact role of this compound in the cell is still unknown.
